Gluconeogenesis in Thiopseudomonas alkaliphila

Class: Carbohydrate biosynthesis. Proteins placed by automatic annotation (unreviewed entries).

Member: pyruvate, water dikinase (EC 2.7.9.2). Genes: AKN88_03270 (A0A0K1XCM9)
  pyruvate + ATP + H2O = phosphoenolpyruvate + AMP + phosphate + 2 H(+) [RHEA:11364]
Member: glucose-6-phosphate isomerase (EC 5.3.1.9). Genes: pgi (AKN88_03880, A0A0K1XD41)
  alpha-D-glucose 6-phosphate = beta-D-fructose 6-phosphate [RHEA:11816]
Member: triose-phosphate isomerase (EC 5.3.1.1). Genes: tpiA (AKN88_09100, A0A0K1XFX4)
  D-glyceraldehyde 3-phosphate = dihydroxyacetone phosphate [RHEA:18585]
Member: phosphoenolpyruvate carboxykinase (ATP) (EC 4.1.1.49). Genes: pckA (AKN88_08325, A0A0K1XFH4)
  oxaloacetate + ATP = phosphoenolpyruvate + ADP + CO2 [RHEA:18617]
